UMP biosynthesis via de novo pathway in Marinobacter salinus

Class: Pyrimidine metabolism. Proteins placed by automatic annotation (unreviewed entries).

Sub-pathway: (S)-dihydroorotate from bicarbonate
Step 1 of 3: carbamoyl-phosphate synthase (glutamine-hydrolyzing) (EC 6.3.5.5); glutaminase (EC 3.5.1.2). Genes: carA (BKP64_18255, A0A1D9GR19)
  hydrogencarbonate + L-glutamine + 2 ATP + H2O = carbamoyl phosphate + L-glutamate + 2 ADP + phosphate + 2 H(+) [RHEA:18633]
  L-glutamine + H2O = L-glutamate + NH4(+) [RHEA:15889]
Step 1 of 3: carbamoyl-phosphate synthase (glutamine-hydrolyzing) (EC 6.3.5.5); carbamoyl-phosphate synthase (ammonia) (EC 6.3.4.16). Genes: carB (BKP64_04510, A0A1D9GIR2), carB (BKP64_18260, A0A1D9GQR2)
  hydrogencarbonate + L-glutamine + 2 ATP + H2O = carbamoyl phosphate + L-glutamate + 2 ADP + phosphate + 2 H(+) [RHEA:18633]
  hydrogencarbonate + NH4(+) + 2 ATP = carbamoyl phosphate + 2 ADP + phosphate + 2 H(+) [RHEA:18029]
Step 2 of 3: aspartate carbamoyltransferase (EC 2.1.3.2). Genes: pyrB (BKP64_16285, A0A1D9GPN9)
  carbamoyl phosphate + L-aspartate = N-carbamoyl-L-aspartate + phosphate + H(+) [RHEA:20013]
Step 3 of 3: dihydroorotase (EC 3.5.2.3). Genes: pyrC (BKP64_08380, A0A1D9GKL5)
  (S)-dihydroorotate + H2O = N-carbamoyl-L-aspartate + H(+) [RHEA:24296]

Sub-pathway: orotate from (S)-dihydroorotate (quinone route)
Step 1 of 1: dihydroorotate dehydrogenase (quinone) (EC 1.3.5.2). Genes: pyrD (BKP64_07365, A0A1D9GKC4)
  (S)-dihydroorotate + a quinone = orotate + a quinol [RHEA:30187]

Sub-pathway: UMP from orotate
Step 1 of 2: orotate phosphoribosyltransferase (EC 2.4.2.10). Genes: pyrE (BKP64_12880, A0A1D9GN85)
  orotidine 5'-phosphate + diphosphate = orotate + 5-phospho-alpha-D-ribose 1-diphosphate [RHEA:10380]
Step 2 of 2: orotidine-5'-phosphate decarboxylase (EC 4.1.1.23). Genes: pyrF (BKP64_07400, A0A1D9GK45)
  orotidine 5'-phosphate + H(+) = UMP + CO2 [RHEA:11596]

Not placed at a step:
Other members. Genes: BKP64_16755 (A0A1D9GPY0)
